Protein homeostasis > ubiquitin-proteasome system > ubiquitin-fold protein conjugation > Cullin-based ubiquitylation complexes > CUL4-DDB1 E3 ubiquitin ligase complexes > scaffold component CUL4
Aegilops tauschii, MapMan bin assignment (PLAZA 5.0)

Identifier: 19.2.2.8.3.1
Parent bin: Protein homeostasis > ubiquitin-proteasome system > ubiquitin-fold protein conjugation > Cullin-based ubiquitylation complexes > CUL4-DDB1 E3 ubiquitin ligase complexes

Genes assigned to this bin (1):
- AET5Gv20991000
